MERGEMODELS (hanpo-GEM): RNA degradation
Organism: Ogataea polymorpha
3 reactions and 3 genes.

- 2-phospho-D-glyceric acid <-> H2O + phosphoenolpyruvate in the cytoplasm. enolase (EC 4.2.1.11), encoded by Hanpo2_25347 or Hanpo2_25347 or Hanpo2_25347 or Hanpo2_25347 or Hanpo2_25347. Included by getModelFromHomology
- ATP + D-fructose 6-phosphate -> ADP + D-fructose 1,6-bisphosphate + H+ in the cytoplasm. phosphofructokinase (EC 2.7.1.11), encoded by Hanpo2_15722 or Hanpo2_16992 or Hanpo2_15722 or (Hanpo2_16992 and Hanpo2_15722) or Hanpo2_16992. Included by getModelFromHomology
- ATP + sedoheptulose 7-phosphate -> ADP + H+ + sedoheptulose 1,7-bisphosphate in the cytoplasm. phosphofructokinase (s7p) (EC 2.7.1.11), encoded by Hanpo2_15722 or Hanpo2_16992 or Hanpo2_15722 or (Hanpo2_16992 and Hanpo2_15722) or Hanpo2_16992. Included by getModelFromHomology

Genes: Hanpo2_25347, Hanpo2_15722, Hanpo2_16992